Organism: Glycine max
Source: MapMan bin assignment (PLAZA 5.0)

Genes assigned to this bin (2):
- LOC100784894 (translation initiation factor eIF-2B subunit epsilon)
- LOC100788809 (translation initiation factor eIF-2B subunit epsilon)

MapMan bin: Protein biosynthesis > translation initiation > Pre-Initiation Complex (PIC) module > eIF2 Met-tRNA binding factor activity > eIF2-GDP recycling complex (eIF2B) > component eIF2B-epsilon
Identifier: 17.4.1.2.3.5
Parent bin: Protein biosynthesis > translation initiation > Pre-Initiation Complex (PIC) module > eIF2 Met-tRNA binding factor activity > eIF2-GDP recycling complex (eIF2B)
